Organism: Anthoceros agrestis
Source: MapMan bin assignment (PLAZA 5.0)

Genes assigned to this bin (2):
- AagrBONN_evm.TU.Sc2ySwM_344.2705
- AagrBONN_evm.TU.Sc2ySwM_228.874

MapMan bin: Protein modification > phosphorylation > protein serine/threonine phosphatase superfamily > PPP Fe-Zn-dependent phosphatase families > Shewanella-like phosphatase (SLP)
Identifier: 18.4.25.1.8
Parent bin: Protein modification > phosphorylation > protein serine/threonine phosphatase superfamily > PPP Fe-Zn-dependent phosphatase families
